KDO(2)-lipid A biosynthesis in Succinivibrio dextrinosolvens DSM 3072

Class: Glycolipid biosynthesis. Proteins placed by automatic annotation (unreviewed entries).

Sub-pathway: KDO(2)-lipid A from CMP-3-deoxy-D-manno-octulosonate and lipid IV(A)
Step 3 of 4: Kdo2-lipid IVA acyltransferase (EC 2.3.1.241). Genes: lpxL (SAMN02745213_01928, A0A1T4VQV2)
  an alpha-Kdo-(2->4)-alpha-Kdo-(2->6)-lipid IVA + a fatty acyl-[ACP] = an alpha-Kdo-(2->4)-alpha-Kdo-(2->6)-(acyl)-lipid IVA + holo-[ACP] [RHEA:69396]

Not placed at a step:
Other members. Genes: acpP (SAMN02745213_01484, A0A1T4VGJ0)
